A KEGG organism pathway
Organism: Micromonospora endophytica (Prokaryotes > Bacteria > Actinomycetota > Micromonospora)
Genes are placed on KEGG's reference pathway by orthology. The organism may not use every step.
Only part of this genome's gene assignments is listed here.

Genes
* Jiend_59260: hypothetical protein [K21163]

This pathway is Biosynthesis of enediyne antibiotics - Micromonospora endophytica.
KEGG pathway meno01059
Class: Metabolism > Metabolism of terpenoids and polyketides
